L-arginine biosynthesis in Nocardioides pocheonensis

Class: Amino-acid biosynthesis. Proteins placed by automatic annotation (unreviewed entries).

Sub-pathway: N(2)-acetyl-L-ornithine from L-glutamate
Step 1 of 4: amino-acid N-acetyltransferase (EC 2.3.1.1); glutamate N-acetyltransferase (EC 2.3.1.35). Genes: argJ (EFL26_23185, A0A3N0GFT1)
  L-glutamate + acetyl-CoA = N-acetyl-L-glutamate + CoA + H(+) [RHEA:24292]
  N(2)-acetyl-L-ornithine + L-glutamate = N-acetyl-L-glutamate + L-ornithine [RHEA:15349]
Step 2 of 4: acetylglutamate kinase (EC 2.7.2.8). Genes: argB (EFL26_23190, A0A3N0GF22)
  N-acetyl-L-glutamate + ATP = N-acetyl-L-glutamyl 5-phosphate + ADP [RHEA:14629]
Step 3 of 4: N-acetyl-gamma-glutamyl-phosphate reductase (EC 1.2.1.38). Genes: argC (EFL26_23175, A0A3N0GF19)
  N-acetyl-L-glutamate 5-semialdehyde + phosphate + NADP(+) = N-acetyl-L-glutamyl 5-phosphate + NADPH + H(+) [RHEA:21588]
Step 4 of 4: acetylornithine transaminase (EC 2.6.1.11). Genes: argD (EFL26_23195, A0A3N0GG06)
  N(2)-acetyl-L-ornithine + 2-oxoglutarate = N-acetyl-L-glutamate 5-semialdehyde + L-glutamate [RHEA:18049]

Sub-pathway: carbamoyl phosphate from bicarbonate
Step 1 of 1: carbamoyl-phosphate synthase (glutamine-hydrolyzing) (EC 6.3.5.5). Genes: carA (EFL26_22980, A0A3N0GG74)
  hydrogencarbonate + L-glutamine + 2 ATP + H2O = carbamoyl phosphate + L-glutamate + 2 ADP + phosphate + 2 H(+) [RHEA:18633]
  L-glutamine + H2O = L-glutamate + NH4(+) [RHEA:15889]
Step 1 of 1: carbamoyl-phosphate synthase (glutamine-hydrolyzing) (EC 6.3.5.5); carbamoyl-phosphate synthase (ammonia) (EC 6.3.4.16). Genes: carB (EFL26_22985, A0A3N0GF38)
  hydrogencarbonate + L-glutamine + 2 ATP + H2O = carbamoyl phosphate + L-glutamate + 2 ADP + phosphate + 2 H(+) [RHEA:18633]
  hydrogencarbonate + NH4(+) + 2 ATP = carbamoyl phosphate + 2 ADP + phosphate + 2 H(+) [RHEA:18029]

Sub-pathway: L-arginine from L-ornithine and carbamoyl phosphate
Step 2 of 3: argininosuccinate synthase (EC 6.3.4.5). Genes: argG (EFL26_06065, A0A3N0GUA4)
  L-citrulline + L-aspartate + ATP = 2-(N(omega)-L-arginino)succinate + AMP + diphosphate + H(+) [RHEA:10932]
Step 3 of 3: argininosuccinate lyase (EC 4.3.2.1). Genes: argH (EFL26_23210, A0A3N0GF79)
  2-(N(omega)-L-arginino)succinate = fumarate + L-arginine [RHEA:24020]

Not placed at a step:
Other members. Genes: argR (EFL26_23205, A0A3N0GGB3), EFL26_20640 (A0A3N0GJI5)
